61622 (GEMsforTrophicLevels): Pool reactions (part 1 of 2)
Organism: Rhinopithecus roxellana
49 reactions and 18 genes.

1. HMR_0010, EC 3.1.1.23
   1-acylglycerol-VLDL pool + H2O -> glycerol + fatty acid-VLDL pool  (cytosol)
   Genes: ABHD6 or MGLL or ABHD12

2. HMR_0011
   0.5 fatty acid-chylomicron pool + 0.5 fatty acid-VLDL pool -> fatty acid-uptake pool  (extracellular)

3. HMR_0012
   fatty acid-uptake pool -> 0.0001 (10Z)-heptadecenoic acid + 0.0001 (11Z,14Z)-eicosadienoic acid + 0.0001 (11Z,14Z,17Z)-eicosatrienoic acid + 0.0001 (13Z)-eicosenoic acid + 0.0001 (13Z)-octadecenoic acid + 0.0001 (13Z,16Z)-docosadienoic acid + 0.0001 (4Z,7Z,10Z,13Z,16Z)-DPA + 0.0001 (6Z,9Z)-octadecadienoic acid + 0.0001 (6Z,9Z,12Z,15Z,18Z)-TPA + 0.0001 (6Z,9Z,12Z,15Z,18Z,21Z)-THA + 0.0001 (7Z)-octadecenoic acid + 0.0001 (7Z)-tetradecenoic acid + 0.0001 (9E)-tetradecenoic acid + 0.0001 (9Z,12Z,15Z,18Z)-TTA + 0.0001 (9Z,12Z,15Z,18Z,21Z)-TPA + 0.0001 10,13,16,19-docosatetraenoic acid + 0.0001 10,13,16-docosatriynoic acid + 0.0001 12,15,18,21-tetracosatetraenoic acid + 0.0001 13,16,19-docosatrienoic acid + 0.0001 7-palmitoleic acid + 0.0001 8,11-eicosadienoic acid + 0.0001 9-eicosenoic acid + 0.0001 9-heptadecylenic acid + 0.0001 adrenic acid + 0.0082 arachidonate + 0.0001 behenic acid + 0.0001 cerotic acid + 0.0001 cis-cetoleic acid + 0.0001 cis-erucic acid + 0.0001 cis-gondoic acid + 0.0001 cis-vaccenic acid + 0.0041 DHA + 0.002 dihomo-gamma-linolenate + 0.0001 DPA + 0.0001 eicosanoate + 0.0001 elaidate + 0.001 EPA + 0.0001 gamma-linolenate + 0.0001 henicosanoic acid + 0.0001 lauric acid + 0.0001 lignocerate + 0.1535 linoleate + 0.0092 linolenate + 0.0001 margaric acid + 0.0001 mead acid + 0.0338 myristic acid + 0.0001 nervonic acid + 0.0001 nonadecylic acid + 0.3837 oleate + 0.0001 omega-3-arachidonic acid + 0.3015 palmitate + 0.0522 palmitolate + 0.0001 pentadecylic acid + 0.0001 physeteric acid + 0.046 stearate + 0.0001 stearidonic acid + 0.0001 tricosanoic acid + 0.0001 tridecylic acid + 0.0001 ximenic acid  (extracellular)

4. HMR_0013, EC 3.1.1.34
   HDL -> 20 cholesterol + 160 cholesterol-ester pool + HDL remnant  (extracellular)
   Genes: LPL

5. HMR_0014, EC 3.1.1.34
   LDL -> 680 cholesterol + 1515 cholesterol-ester pool + LDL remnant  (extracellular)
   Genes: LPL

6. HMR_0477
   2 bile-PC pool + PC-LD pool + PE-LD pool -> phospholipids extracellular pool  (extracellular)

7. HMR_0685
   fatty acid-LD-TG1 pool (liver tissue) -> 0.0001 (10Z)-heptadecenoic acid + 0.0001 (11Z,14Z)-eicosadienoic acid + 0.0001 (11Z,14Z,17Z)-eicosatrienoic acid + 0.0001 (13Z)-eicosenoic acid + 0.0001 (13Z)-octadecenoic acid + 0.0001 (13Z,16Z)-docosadienoic acid + 0.0001 (4Z,7Z,10Z,13Z,16Z)-DPA + 0.0001 (6Z,9Z)-octadecadienoic acid + 0.0001 (6Z,9Z,12Z,15Z,18Z)-TPA + 0.0001 (6Z,9Z,12Z,15Z,18Z,21Z)-THA + 0.0001 (7Z)-octadecenoic acid + 0.0001 (7Z)-tetradecenoic acid + 0.0001 (9E)-tetradecenoic acid + 0.0001 (9Z,12Z,15Z,18Z)-TTA + 0.0001 (9Z,12Z,15Z,18Z,21Z)-TPA + 0.0001 10,13,16,19-docosatetraenoic acid + 0.0001 10,13,16-docosatriynoic acid + 0.0001 12,15,18,21-tetracosatetraenoic acid + 0.0001 13,16,19-docosatrienoic acid + 0.0001 7-palmitoleic acid + 0.0001 8,11-eicosadienoic acid + 0.0001 9-eicosenoic acid + 0.0001 9-heptadecylenic acid + 0.0001 adrenic acid + 0.0024 arachidonate + 0.0001 behenic acid + 0.0001 cerotic acid + 0.0001 cis-cetoleic acid + 0.0001 cis-erucic acid + 0.0001 cis-gondoic acid + 0.0208 cis-vaccenic acid + 0.0005 DHA + 0.0013 dihomo-gamma-linolenate + 0.0017 DPA + 0.0001 eicosanoate + 0.0001 elaidate + 0.0013 EPA + 0.0048 gamma-linolenate + 0.0001 henicosanoic acid + 0.0001 lauric acid + 0.0001 lignocerate + 0.0741 linoleate + 0.0037 linolenate + 0.0001 margaric acid + 0.0001 mead acid + 0.0096 myristic acid + 0.0001 nervonic acid + 0.0001 nonadecylic acid + 0.122 oleate + 0.0001 omega-3-arachidonic acid + 0.64 palmitate + 0.0286 palmitolate + 0.0001 pentadecylic acid + 0.0001 physeteric acid + 0.082 stearate + 0.0028 stearidonic acid + 0.0001 tricosanoic acid + 0.0001 tridecylic acid + 0.0001 ximenic acid  (cytosol)
   Evidence: PMID 16137923

8. HMR_0688
   fatty acid-LD-PC pool (liver tissue) <-> 0.0005 (10Z)-heptadecenoic acid + 0.0005 (11Z,14Z)-eicosadienoic acid + 0.0005 (11Z,14Z,17Z)-eicosatrienoic acid + 0.0005 (13Z)-eicosenoic acid + 0.0005 (13Z)-octadecenoic acid + 0.0005 (13Z,16Z)-docosadienoic acid + 0.0039 (4Z,7Z,10Z,13Z,16Z)-DPA + 0.0005 (6Z,9Z)-octadecadienoic acid + 0.0005 (6Z,9Z,12Z,15Z,18Z)-TPA + 0.0005 (6Z,9Z,12Z,15Z,18Z,21Z)-THA + 0.0005 (7Z)-octadecenoic acid + 0.0005 (7Z)-tetradecenoic acid + 0.0005 (9E)-tetradecenoic acid + 0.0005 (9Z,12Z,15Z,18Z)-TTA + 0.0005 (9Z,12Z,15Z,18Z,21Z)-TPA + 0.0005 10,13,16,19-docosatetraenoic acid + 0.0005 10,13,16-docosatriynoic acid + 0.0005 12,15,18,21-tetracosatetraenoic acid + 0.0005 13,16,19-docosatrienoic acid + 0.0005 7-palmitoleic acid + 0.0005 8,11-eicosadienoic acid + 0.0005 9-eicosenoic acid + 0.0005 9-heptadecylenic acid + 0.0011 adrenic acid + 0.0709 arachidonate + 0.0005 behenic acid + 0.0005 cerotic acid + 0.0005 cis-cetoleic acid + 0.0005 cis-erucic acid + 0.0005 cis-gondoic acid + 0.0271 cis-vaccenic acid + 0.0252 DHA + 0.0228 dihomo-gamma-linolenate + 0.0056 DPA + 0.0005 eicosanoate + 0.0005 elaidate + 0.0109 EPA + 0.0036 gamma-linolenate + 0.0005 henicosanoic acid + 0.0005 lauric acid + 0.0005 lignocerate + 0.2479 linoleate + 0.0047 linolenate + 0.0005 margaric acid + 0.0005 mead acid + 0.0054 myristic acid + 0.0005 nervonic acid + 0.0005 nonadecylic acid + 0.1143 oleate + 0.0178 omega-3-arachidonic acid + 0.2781 palmitate + 0.0105 palmitolate + 0.0005 pentadecylic acid + 0.0005 physeteric acid + 0.1271 stearate + 0.0026 stearidonic acid + 0.0005 tricosanoic acid + 0.0005 tridecylic acid + 0.0005 ximenic acid  (cytosol)
   Evidence: PMID 16137923

9. HMR_0692
   fatty acid-LD-SM pool (liver tissue) <-> 0.002 (10Z)-heptadecenoic acid + 0.002 (11Z,14Z)-eicosadienoic acid + 0.002 (11Z,14Z,17Z)-eicosatrienoic acid + 0.002 (13Z)-eicosenoic acid + 0.002 (13Z)-octadecenoic acid + 0.002 (13Z,16Z)-docosadienoic acid + 0.002 (4Z,7Z,10Z,13Z,16Z)-DPA + 0.002 (6Z,9Z)-octadecadienoic acid + 0.002 (6Z,9Z,12Z,15Z,18Z)-TPA + 0.002 (6Z,9Z,12Z,15Z,18Z,21Z)-THA + 0.002 (7Z)-octadecenoic acid + 0.002 (7Z)-tetradecenoic acid + 0.002 (9E)-tetradecenoic acid + 0.002 (9Z,12Z,15Z,18Z)-TTA + 0.002 (9Z,12Z,15Z,18Z,21Z)-TPA + 0.002 10,13,16,19-docosatetraenoic acid + 0.002 10,13,16-docosatriynoic acid + 0.002 12,15,18,21-tetracosatetraenoic acid + 0.002 13,16,19-docosatrienoic acid + 0.002 7-palmitoleic acid + 0.002 8,11-eicosadienoic acid + 0.002 9-eicosenoic acid + 0.002 9-heptadecylenic acid + 0.002 adrenic acid + 0.0136 arachidonate + 0.002 behenic acid + 0.002 cerotic acid + 0.002 cis-cetoleic acid + 0.002 cis-erucic acid + 0.002 cis-gondoic acid + 0.0453 cis-vaccenic acid + 0.003 DHA + 0.002 dihomo-gamma-linolenate + 0.002 DPA + 0.002 eicosanoate + 0.002 elaidate + 0.0068 EPA + 0.002 gamma-linolenate + 0.002 henicosanoic acid + 0.002 lauric acid + 0.002 lignocerate + 0.025 linoleate + 0.0075 linolenate + 0.002 margaric acid + 0.002 mead acid + 0.011 myristic acid + 0.002 nervonic acid + 0.002 nonadecylic acid + 0.061 oleate + 0.002 omega-3-arachidonic acid + 0.557 palmitate + 0.0358 palmitolate + 0.002 pentadecylic acid + 0.002 physeteric acid + 0.138 stearate + 0.002 stearidonic acid + 0.002 tricosanoic acid + 0.002 tridecylic acid + 0.002 ximenic acid  (cytosol)
   Evidence: PMID 16137923

10. Fatty acid pool formation and breakdown
   fatty acid pool <-> 0.0004 (10Z)-heptadecenoic acid + 0.0004 (11Z,14Z)-eicosadienoic acid + 0.0004 (11Z,14Z,17Z)-eicosatrienoic acid + 0.0004 (13Z)-eicosenoic acid + 0.0004 (13Z)-octadecenoic acid + 0.0004 (13Z,16Z)-docosadienoic acid + 0.0038 (4Z,7Z,10Z,13Z,16Z)-DPA + 0.0004 (6Z,9Z)-octadecadienoic acid + 0.0004 (6Z,9Z,12Z,15Z,18Z)-TPA + 0.0004 (6Z,9Z,12Z,15Z,18Z,21Z)-THA + 0.0004 (7Z)-octadecenoic acid + 0.0004 (7Z)-tetradecenoic acid + 0.0004 (9E)-tetradecenoic acid + 0.0004 (9Z,12Z,15Z,18Z)-TTA + 0.0004 (9Z,12Z,15Z,18Z,21Z)-TPA + 0.0004 10,13,16,19-docosatetraenoic acid + 0.0004 10,13,16-docosatriynoic acid + 0.0004 12,15,18,21-tetracosatetraenoic acid + 0.0004 13,16,19-docosatrienoic acid + 0.0004 7-palmitoleic acid + 0.0004 8,11-eicosadienoic acid + 0.0004 9-eicosenoic acid + 0.0004 9-heptadecylenic acid + 0.0014 adrenic acid + 0.1083 arachidonate + 0.0004 behenic acid + 0.0004 cerotic acid + 0.0004 cis-cetoleic acid + 0.0004 cis-erucic acid + 0.0004 cis-gondoic acid + 0.025 cis-vaccenic acid + 0.0278 DHA + 0.0215 dihomo-gamma-linolenate + 0.0059 DPA + 0.0004 eicosanoate + 0.0004 elaidate + 0.0116 EPA + 0.0029 gamma-linolenate + 0.0004 henicosanoic acid + 0.0004 lauric acid + 0.0004 lignocerate + 0.1915 linoleate + 0.0084 linolenate + 0.0004 margaric acid + 0.0004 mead acid + 0.0133 myristic acid + 0.0004 nervonic acid + 0.0004 nonadecylic acid + 0.1545 oleate + 0.0115 omega-3-arachidonic acid + 0.222 palmitate + 0.0219 palmitolate + 0.0004 pentadecylic acid + 0.0004 physeteric acid + 0.1498 stearate + 0.0025 stearidonic acid + 0.0004 tricosanoic acid + 0.0004 tridecylic acid + 0.0004 ximenic acid  (cytosol)

11. HMR_0686
   fatty acid-LD-TG2 pool (liver tissue) -> 0.0001 (10Z)-heptadecenoic acid + 0.0001 (11Z,14Z)-eicosadienoic acid + 0.0001 (11Z,14Z,17Z)-eicosatrienoic acid + 0.0001 (13Z)-eicosenoic acid + 0.0001 (13Z)-octadecenoic acid + 0.0001 (13Z,16Z)-docosadienoic acid + 0.0016 (4Z,7Z,10Z,13Z,16Z)-DPA + 0.0001 (6Z,9Z)-octadecadienoic acid + 0.0001 (6Z,9Z,12Z,15Z,18Z)-TPA + 0.0001 (6Z,9Z,12Z,15Z,18Z,21Z)-THA + 0.0001 (7Z)-octadecenoic acid + 0.0001 (7Z)-tetradecenoic acid + 0.0001 (9E)-tetradecenoic acid + 0.0001 (9Z,12Z,15Z,18Z)-TTA + 0.0001 (9Z,12Z,15Z,18Z,21Z)-TPA + 0.0001 10,13,16,19-docosatetraenoic acid + 0.0001 10,13,16-docosatriynoic acid + 0.0001 12,15,18,21-tetracosatetraenoic acid + 0.0001 13,16,19-docosatrienoic acid + 0.0001 7-palmitoleic acid + 0.0001 8,11-eicosadienoic acid + 0.0001 9-eicosenoic acid + 0.0001 9-heptadecylenic acid + 0.0032 adrenic acid + 0.0521 arachidonate + 0.0001 behenic acid + 0.0001 cerotic acid + 0.0001 cis-cetoleic acid + 0.0001 cis-erucic acid + 0.0001 cis-gondoic acid + 0.0217 cis-vaccenic acid + 0.0081 DHA + 0.0023 dihomo-gamma-linolenate + 0.0018 DPA + 0.0001 eicosanoate + 0.0001 elaidate + 0.0003 EPA + 0.003 gamma-linolenate + 0.0001 henicosanoic acid + 0.0001 lauric acid + 0.0001 lignocerate + 0.281 linoleate + 0.0119 linolenate + 0.0001 margaric acid + 0.0001 mead acid + 0.0024 myristic acid + 0.0001 nervonic acid + 0.0001 nonadecylic acid + 0.4226 oleate + 0.0001 omega-3-arachidonic acid + 0.12 palmitate + 0.0229 palmitolate + 0.0001 pentadecylic acid + 0.0001 physeteric acid + 0.0384 stearate + 0.0025 stearidonic acid + 0.0001 tricosanoic acid + 0.0001 tridecylic acid + 0.0001 ximenic acid  (cytosol)
   Evidence: PMID 16137923

12. HMR_0687
   fatty acid-LD-TG3 pool (liver tissue) -> 0.0001 (10Z)-heptadecenoic acid + 0.0001 (11Z,14Z)-eicosadienoic acid + 0.0001 (11Z,14Z,17Z)-eicosatrienoic acid + 0.0001 (13Z)-eicosenoic acid + 0.0001 (13Z)-octadecenoic acid + 0.0001 (13Z,16Z)-docosadienoic acid + 0.0011 (4Z,7Z,10Z,13Z,16Z)-DPA + 0.0001 (6Z,9Z)-octadecadienoic acid + 0.0001 (6Z,9Z,12Z,15Z,18Z)-TPA + 0.0001 (6Z,9Z,12Z,15Z,18Z,21Z)-THA + 0.0001 (7Z)-octadecenoic acid + 0.0001 (7Z)-tetradecenoic acid + 0.0001 (9E)-tetradecenoic acid + 0.0001 (9Z,12Z,15Z,18Z)-TTA + 0.0001 (9Z,12Z,15Z,18Z,21Z)-TPA + 0.0001 10,13,16,19-docosatetraenoic acid + 0.0001 10,13,16-docosatriynoic acid + 0.0001 12,15,18,21-tetracosatetraenoic acid + 0.0001 13,16,19-docosatrienoic acid + 0.0001 7-palmitoleic acid + 0.0001 8,11-eicosadienoic acid + 0.0001 9-eicosenoic acid + 0.0001 9-heptadecylenic acid + 0.0022 adrenic acid + 0.0264 arachidonate + 0.0001 behenic acid + 0.0001 cerotic acid + 0.0001 cis-cetoleic acid + 0.0001 cis-erucic acid + 0.0001 cis-gondoic acid + 0.0194 cis-vaccenic acid + 0.0221 DHA + 0.0141 dihomo-gamma-linolenate + 0.0038 DPA + 0.0001 eicosanoate + 0.0001 elaidate + 0.0035 EPA + 0.0081 gamma-linolenate + 0.0001 henicosanoic acid + 0.0001 lauric acid + 0.0001 lignocerate + 0.278 linoleate + 0.0023 linolenate + 0.0001 margaric acid + 0.0001 mead acid + 0.003 myristic acid + 0.0001 nervonic acid + 0.0001 nonadecylic acid + 0.4519 oleate + 0.0001 omega-3-arachidonic acid + 0.0849 palmitate + 0.014 palmitolate + 0.0001 pentadecylic acid + 0.0001 physeteric acid + 0.0584 stearate + 0.0026 stearidonic acid + 0.0001 tricosanoic acid + 0.0001 tridecylic acid + 0.0001 ximenic acid  (cytosol)
   Evidence: PMID 16137923

13. HMR_0689
   fatty acid-LD-PE pool (liver tissue) -> 0.0005 (10Z)-heptadecenoic acid + 0.0005 (11Z,14Z)-eicosadienoic acid + 0.0005 (11Z,14Z,17Z)-eicosatrienoic acid + 0.0005 (13Z)-eicosenoic acid + 0.0005 (13Z)-octadecenoic acid + 0.0005 (13Z,16Z)-docosadienoic acid + 0.0052 (4Z,7Z,10Z,13Z,16Z)-DPA + 0.0005 (6Z,9Z)-octadecadienoic acid + 0.0005 (6Z,9Z,12Z,15Z,18Z)-TPA + 0.0005 (6Z,9Z,12Z,15Z,18Z,21Z)-THA + 0.0005 (7Z)-octadecenoic acid + 0.0005 (7Z)-tetradecenoic acid + 0.0005 (9E)-tetradecenoic acid + 0.0005 (9Z,12Z,15Z,18Z)-TTA + 0.0005 (9Z,12Z,15Z,18Z,21Z)-TPA + 0.0005 10,13,16,19-docosatetraenoic acid + 0.0005 10,13,16-docosatriynoic acid + 0.0005 12,15,18,21-tetracosatetraenoic acid + 0.0005 13,16,19-docosatrienoic acid + 0.0005 7-palmitoleic acid + 0.0005 8,11-eicosadienoic acid + 0.0005 9-eicosenoic acid + 0.0005 9-heptadecylenic acid + 0.0007 adrenic acid + 0.2125 arachidonate + 0.0005 behenic acid + 0.0005 cerotic acid + 0.0005 cis-cetoleic acid + 0.0005 cis-erucic acid + 0.0005 cis-gondoic acid + 0.0285 cis-vaccenic acid + 0.0459 DHA + 0.0411 dihomo-gamma-linolenate + 0.0067 DPA + 0.0005 eicosanoate + 0.0005 elaidate + 0.0221 EPA + 0.0011 gamma-linolenate + 0.0005 henicosanoic acid + 0.0005 lauric acid + 0.0005 lignocerate + 0.1312 linoleate + 0.0166 linolenate + 0.0005 margaric acid + 0.0005 mead acid + 0.0319 myristic acid + 0.0005 nervonic acid + 0.0005 nonadecylic acid + 0.0619 oleate + 0.0163 omega-3-arachidonic acid + 0.1243 palmitate + 0.0327 palmitolate + 0.0005 pentadecylic acid + 0.0005 physeteric acid + 0.1983 stearate + 0.0025 stearidonic acid + 0.0005 tricosanoic acid + 0.0005 tridecylic acid + 0.0005 ximenic acid  (cytosol)
   Evidence: PMID 16137923

14. HMR_0690
   fatty acid-LD-PS pool (liver tissue) -> 0.0005 (10Z)-heptadecenoic acid + 0.0005 (11Z,14Z)-eicosadienoic acid + 0.0005 (11Z,14Z,17Z)-eicosatrienoic acid + 0.0005 (13Z)-eicosenoic acid + 0.0005 (13Z)-octadecenoic acid + 0.0005 (13Z,16Z)-docosadienoic acid + 0.0055 (4Z,7Z,10Z,13Z,16Z)-DPA + 0.0005 (6Z,9Z)-octadecadienoic acid + 0.0005 (6Z,9Z,12Z,15Z,18Z)-TPA + 0.0005 (6Z,9Z,12Z,15Z,18Z,21Z)-THA + 0.0005 (7Z)-octadecenoic acid + 0.0005 (7Z)-tetradecenoic acid + 0.0005 (9E)-tetradecenoic acid + 0.0005 (9Z,12Z,15Z,18Z)-TTA + 0.0005 (9Z,12Z,15Z,18Z,21Z)-TPA + 0.0005 10,13,16,19-docosatetraenoic acid + 0.0005 10,13,16-docosatriynoic acid + 0.0005 12,15,18,21-tetracosatetraenoic acid + 0.0005 13,16,19-docosatrienoic acid + 0.0005 7-palmitoleic acid + 0.0005 8,11-eicosadienoic acid + 0.0005 9-eicosenoic acid + 0.0005 9-heptadecylenic acid + 0.0043 adrenic acid + 0.2005 arachidonate + 0.0005 behenic acid + 0.0005 cerotic acid + 0.0005 cis-cetoleic acid + 0.0005 cis-erucic acid + 0.0005 cis-gondoic acid + 0.0131 cis-vaccenic acid + 0.0931 DHA + 0.0089 dihomo-gamma-linolenate + 0.0329 DPA + 0.0005 eicosanoate + 0.0005 elaidate + 0.0286 EPA + 0.0011 gamma-linolenate + 0.0005 henicosanoic acid + 0.0005 lauric acid + 0.0005 lignocerate + 0.0177 linoleate + 0.0035 linolenate + 0.0005 margaric acid + 0.0005 mead acid + 0.0055 myristic acid + 0.0005 nervonic acid + 0.0005 nonadecylic acid + 0.0323 oleate + 0.0174 omega-3-arachidonic acid + 0.0337 palmitate + 0.0058 palmitolate + 0.0005 pentadecylic acid + 0.0005 physeteric acid + 0.4731 stearate + 0.0025 stearidonic acid + 0.0005 tricosanoic acid + 0.0005 tridecylic acid + 0.0005 ximenic acid  (cytosol)
   Evidence: PMID 16137923

15. HMR_0691
   fatty acid-LD-PI pool (liver tissue) -> 0.0005 (10Z)-heptadecenoic acid + 0.0005 (11Z,14Z)-eicosadienoic acid + 0.0005 (11Z,14Z,17Z)-eicosatrienoic acid + 0.0005 (13Z)-eicosenoic acid + 0.0005 (13Z)-octadecenoic acid + 0.0005 (13Z,16Z)-docosadienoic acid + 0.0124 (4Z,7Z,10Z,13Z,16Z)-DPA + 0.0005 (6Z,9Z)-octadecadienoic acid + 0.0005 (6Z,9Z,12Z,15Z,18Z)-TPA + 0.0005 (6Z,9Z,12Z,15Z,18Z,21Z)-THA + 0.0005 (7Z)-octadecenoic acid + 0.0005 (7Z)-tetradecenoic acid + 0.0005 (9E)-tetradecenoic acid + 0.0005 (9Z,12Z,15Z,18Z)-TTA + 0.0005 (9Z,12Z,15Z,18Z,21Z)-TPA + 0.0005 10,13,16,19-docosatetraenoic acid + 0.0005 10,13,16-docosatriynoic acid + 0.0005 12,15,18,21-tetracosatetraenoic acid + 0.0005 13,16,19-docosatrienoic acid + 0.0005 7-palmitoleic acid + 0.0005 8,11-eicosadienoic acid + 0.0005 9-eicosenoic acid + 0.0005 9-heptadecylenic acid + 0.0031 adrenic acid + 0.2118 arachidonate + 0.0005 behenic acid + 0.0005 cerotic acid + 0.0005 cis-cetoleic acid + 0.0005 cis-erucic acid + 0.0005 cis-gondoic acid + 0.0266 cis-vaccenic acid + 0.0269 DHA + 0.0228 dihomo-gamma-linolenate + 0.0101 DPA + 0.0005 eicosanoate + 0.0005 elaidate + 0.0043 EPA + 0.0012 gamma-linolenate + 0.0005 henicosanoic acid + 0.0005 lauric acid + 0.0005 lignocerate + 0.0678 linoleate + 0.0019 linolenate + 0.0005 margaric acid + 0.0005 mead acid + 0.0056 myristic acid + 0.0005 nervonic acid + 0.0005 nonadecylic acid + 0.136 oleate + 0.0179 omega-3-arachidonic acid + 0.0678 palmitate + 0.0053 palmitolate + 0.0005 pentadecylic acid + 0.0005 physeteric acid + 0.3553 stearate + 0.0027 stearidonic acid + 0.0005 tricosanoic acid + 0.0005 tridecylic acid + 0.0005 ximenic acid  (cytosol)
   Evidence: PMID 16137923

16. HMR_1185
   4(R)-hydroxy-dodec-(6Z)-enoate + CoA -> (2E)-dodecenoyl-CoA + H+ + O2  (mitochondria)

17. HMR_1227
   4(S)-hydroxy-dodec-(6Z)-enoate + CoA -> (2E)-dodecenoyl-CoA + H+ + O2  (mitochondria)

18. HMR_5233
   HDL remnant -> 2 apoA1 + 30 H+ + 90 PC-LD pool + 25 PE-LD pool + 30 PS-LD pool + 75 SM pool  (lysosome)

19. HMR_5234
   2 apoA1 + 20 cholesterol + 160 cholesterol-ester pool + 30 H+ + 90 PC-LD pool + 25 PE-LD pool + 30 PS-LD pool + 75 SM pool -> HDL  (endoplasmic reticulum)

20. HMR_5238
   LDL remnant -> 25 2-lysolecithin pool + apoB100 + 110 CDP-diacylglycerol-LD-PI pool + 220 H+ + 425 PC-LD pool + 30 PE-LD pool + 160 SM pool  (lysosome)

21. HMR_5239
   25 2-lysolecithin pool + apoB100 + 110 CDP-diacylglycerol-LD-PI pool + 680 cholesterol + 1515 cholesterol-ester pool + 220 H+ + 425 PC-LD pool + 30 PE-LD pool + 160 SM pool -> LDL  (endoplasmic reticulum)

22. HMR_5243
   VLDL remnant -> 165 2-lysolecithin pool + apoB100 + 7 apoE + 500 cholesterol + 1645 cholesterol-ester pool + H+ + 2165 PC-LD pool + 185 PE-LD pool + PI pool + 755 SM pool  (lysosome)

23. cholesterol-ester pool formation and breakdown
   cholesterol-ester pool <-> 0.0004 cholesterol-ester-10,13,16,19-docosa + 0.0004 cholesterol-ester-10,13,16-docosa + 0.0004 cholesterol-ester-10-hepta + 0.0004 cholesterol-ester-11,14,17-eico + 0.0004 cholesterol-ester-11,14-eicosa + 0.0004 cholesterol-ester-11-docose + 0.0004 cholesterol-ester-11-eico + 0.0004 cholesterol-ester-12,15,18,21-tetracosa + 0.0004 cholesterol-ester-13,16,19-doco + 0.0004 cholesterol-ester-13,16-docosa + 0.0004 cholesterol-ester-13-docose + 0.0004 cholesterol-ester-13-eicose + 0.0004 cholesterol-ester-13-octade + 0.0004 cholesterol-ester-15-tetra + 0.0278 cholesterol-ester-4,7,10,13,16,19-doco + 0.0038 cholesterol-ester-4,7,10,13,16-docosa + 0.0116 cholesterol-ester-5,8,11,14,17-eico + 0.0004 cholesterol-ester-5,8,11-eico + 0.0004 cholesterol-ester-5-tetra + 0.0004 cholesterol-ester-6,9,12,15,18,21-tetra + 0.0004 cholesterol-ester-6,9,12,15,18-tetraco + 0.0025 cholesterol-ester-6,9,12,15-octa + 0.0004 cholesterol-ester-6,9-octa + 0.0059 cholesterol-ester-7,10,13,16,19-docosa + 0.0014 cholesterol-ester-7,10,13,16-docosa + 0.0004 cholesterol-ester-7-hexa + 0.0004 cholesterol-ester-7-octade + 0.0004 cholesterol-ester-7-tetrade + 0.0115 cholesterol-ester-8,11,14,17-eico + 0.0004 cholesterol-ester-8,11-eico + 0.0004 cholesterol-ester-9,12,15,18,21-tetra + 0.0004 cholesterol-ester-9,12,15,18-tetraco + 0.0004 cholesterol-ester-9-eicose + 0.0004 cholesterol-ester-9-heptade + 0.0004 cholesterol-ester-9-octa + 0.0004 cholesterol-ester-9-tetrade + 0.1083 cholesterol-ester-arach + 0.025 cholesterol-ester-cis-vac + 0.0215 cholesterol-ester-dihomo-gamma + 0.0004 cholesterol-ester-docosa + 0.0004 cholesterol-ester-eico + 0.0029 cholesterol-ester-gamma-lin + 0.0004 cholesterol-ester-heneico + 0.0004 cholesterol-ester-hepta + 0.0004 cholesterol-ester-hexacosa + 0.0004 cholesterol-ester-hexecose + 0.0004 cholesterol-ester-laur + 0.1915 cholesterol-ester-lin + 0.0084 cholesterol-ester-linolen + 0.0133 cholesterol-ester-myrist + 0.0004 cholesterol-ester-nanode + 0.1545 cholesterol-ester-ol + 0.222 cholesterol-ester-palm + 0.0219 cholesterol-ester-palmn + 0.0004 cholesterol-ester-penta + 0.1498 cholesterol-ester-stea + 0.0004 cholesterol-ester-tetraco + 0.0004 cholesterol-ester-trico + 0.0004 cholesterol-ester-tridec  (lysosome)

24. HMR_5244
   165 2-lysolecithin pool + apoB100 + 7 apoE + 500 cholesterol + 1645 cholesterol-ester pool + H+ + 2165 PC-LD pool + 185 PE-LD pool + PI pool + 755 SM pool + 10385 TAG-VLDL pool -> VLDL  (endoplasmic reticulum)

25. HMR_5247
   chylomicron remnant -> 2-lysolecithin pool + apoB48 + apoE + 2 cholesterol + 3 cholesterol-ester pool + 2 H+ + PC-LD pool + PE-LD pool + PI pool + PS-LD pool + SM pool + 90 TAG-chylomicron pool  (lysosome)

26. HMR_5257
   fatty acid-LD-PC pool (liver tissue) -> 0.0005 (10Z)-heptadecenoic acid + 0.0005 (11Z,14Z)-eicosadienoic acid + 0.0005 (11Z,14Z,17Z)-eicosatrienoic acid + 0.0005 (13Z)-eicosenoic acid + 0.0005 (13Z)-octadecenoic acid + 0.0005 (13Z,16Z)-docosadienoic acid + 0.0039 (4Z,7Z,10Z,13Z,16Z)-DPA + 0.0005 (6Z,9Z)-octadecadienoic acid + 0.0005 (6Z,9Z,12Z,15Z,18Z)-TPA + 0.0005 (6Z,9Z,12Z,15Z,18Z,21Z)-THA + 0.0005 (7Z)-octadecenoic acid + 0.0005 (7Z)-tetradecenoic acid + 0.0005 (9E)-tetradecenoic acid + 0.0005 (9Z,12Z,15Z,18Z)-TTA + 0.0005 (9Z,12Z,15Z,18Z,21Z)-TPA + 0.0005 10,13,16,19-docosatetraenoic acid + 0.0005 10,13,16-docosatriynoic acid + 0.0005 12,15,18,21-tetracosatetraenoic acid + 0.0005 13,16,19-docosatrienoic acid + 0.0005 7-palmitoleic acid + 0.0005 8,11-eicosadienoic acid + 0.0005 9-eicosenoic acid + 0.0005 9-heptadecylenic acid + 0.0011 adrenic acid + 0.0709 arachidonate + 0.0005 behenic acid + 0.0005 cerotic acid + 0.0005 cis-cetoleic acid + 0.0005 cis-erucic acid + 0.0005 cis-gondoic acid + 0.0271 cis-vaccenic acid + 0.0252 DHA + 0.0228 dihomo-gamma-linolenate + 0.0056 DPA + 0.0005 eicosanoate + 0.0005 elaidate + 0.0109 EPA + 0.0036 gamma-linolenate + 0.0005 henicosanoic acid + 0.0005 lauric acid + 0.0005 lignocerate + 0.2479 linoleate + 0.0047 linolenate + 0.0005 margaric acid + 0.0005 mead acid + 0.0054 myristic acid + 0.0005 nervonic acid + 0.0005 nonadecylic acid + 0.1143 oleate + 0.0178 omega-3-arachidonic acid + 0.2781 palmitate + 0.0105 palmitolate + 0.0005 pentadecylic acid + 0.0005 physeteric acid + 0.1271 stearate + 0.0026 stearidonic acid + 0.0005 tricosanoic acid + 0.0005 tridecylic acid + 0.0005 ximenic acid  (endoplasmic reticulum)
   Evidence: PMID 16137923

27. Fatty acid pool formation and breakdown
   fatty acid pool <-> 0.0004 (10Z)-heptadecenoic acid + 0.0004 (11Z,14Z)-eicosadienoic acid + 0.0004 (11Z,14Z,17Z)-eicosatrienoic acid + 0.0004 (13Z)-eicosenoic acid + 0.0004 (13Z)-octadecenoic acid + 0.0004 (13Z,16Z)-docosadienoic acid + 0.0038 (4Z,7Z,10Z,13Z,16Z)-DPA + 0.0004 (6Z,9Z)-octadecadienoic acid + 0.0004 (6Z,9Z,12Z,15Z,18Z)-TPA + 0.0004 (6Z,9Z,12Z,15Z,18Z,21Z)-THA + 0.0004 (7Z)-octadecenoic acid + 0.0004 (7Z)-tetradecenoic acid + 0.0004 (9E)-tetradecenoic acid + 0.0004 (9Z,12Z,15Z,18Z)-TTA + 0.0004 (9Z,12Z,15Z,18Z,21Z)-TPA + 0.0004 10,13,16,19-docosatetraenoic acid + 0.0004 10,13,16-docosatriynoic acid + 0.0004 12,15,18,21-tetracosatetraenoic acid + 0.0004 13,16,19-docosatrienoic acid + 0.0004 7-palmitoleic acid + 0.0004 8,11-eicosadienoic acid + 0.0004 9-eicosenoic acid + 0.0004 9-heptadecylenic acid + 0.0014 adrenic acid + 0.1083 arachidonate + 0.0004 behenic acid + 0.0004 cerotic acid + 0.0004 cis-cetoleic acid + 0.0004 cis-erucic acid + 0.0004 cis-gondoic acid + 0.025 cis-vaccenic acid + 0.0278 DHA + 0.0215 dihomo-gamma-linolenate + 0.0059 DPA + 0.0004 eicosanoate + 0.0004 elaidate + 0.0116 EPA + 0.0029 gamma-linolenate + 0.0004 henicosanoic acid + 0.0004 lauric acid + 0.0004 lignocerate + 0.1915 linoleate + 0.0084 linolenate + 0.0004 margaric acid + 0.0004 mead acid + 0.0133 myristic acid + 0.0004 nervonic acid + 0.0004 nonadecylic acid + 0.1545 oleate + 0.0115 omega-3-arachidonic acid + 0.222 palmitate + 0.0219 palmitolate + 0.0004 pentadecylic acid + 0.0004 physeteric acid + 0.1498 stearate + 0.0025 stearidonic acid + 0.0004 tricosanoic acid + 0.0004 tridecylic acid + 0.0004 ximenic acid  (endoplasmic reticulum)

28. HMR_9022
   TAG-extraction -> 0.5 TAG-chylomicron pool + 0.5 TAG-VLDL pool  (extracellular)

29. 1-acylglycerol-3-phosphate pool formation and breakdown
   1-acylglycerol-3P pool <-> 0.0004 1-acylglycerol-3P-10,13,16,19-doco + 0.0004 1-acylglycerol-3P-10,13,16-docosa + 0.0004 1-acylglycerol-3P-10-heptade + 0.0004 1-acylglycerol-3P-11,14,17-eico + 0.0004 1-acylglycerol-3P-11,14-eicosa + 0.0004 1-acylglycerol-3P-11-docose + 0.0004 1-acylglycerol-3P-11-eico + 0.0004 1-acylglycerol-3P-12,15,18,21-tetra + 0.0004 1-acylglycerol-3P-13,16,19-doco + 0.0004 1-acylglycerol-3P-13,16-docosa + 0.0004 1-acylglycerol-3P-13-docose + 0.0004 1-acylglycerol-3P-13-eicose + 0.0004 1-acylglycerol-3P-13-octade + 0.0004 1-acylglycerol-3P-15-tetra + 0.0278 1-acylglycerol-3P-4,7,10,13,16,19-doco + 0.0038 1-acylglycerol-3P-4,7,10,13,16-docosa + 0.0116 1-acylglycerol-3P-5,8,11,14,17-eico + 0.0004 1-acylglycerol-3P-5,8,11-eico + 0.0004 1-acylglycerol-3P-5-tetrade + 0.0004 1-acylglycerol-3P-6,9,12,15,18,21-tetra + 0.0004 1-acylglycerol-3P-6,9,12,15,18-tetraco + 0.0025 1-acylglycerol-3P-6,9,12,15-octa + 0.0004 1-acylglycerol-3P-6,9-octa + 0.0059 1-acylglycerol-3P-7,10,13,16,19-docosa + 0.0014 1-acylglycerol-3P-7,10,13,16-docosa + 0.0004 1-acylglycerol-3P-7-hexade + 0.0004 1-acylglycerol-3P-7-octade + 0.0004 1-acylglycerol-3P-7-tetrade + 0.0115 1-acylglycerol-3P-8,11,14,17-eico + 0.0004 1-acylglycerol-3P-8,11-eico + 0.0004 1-acylglycerol-3P-9,12,15,18,21-tetra + 0.0004 1-acylglycerol-3P-9,12,15,18-tetraco + 0.0004 1-acylglycerol-3P-9-eicose + 0.0004 1-acylglycerol-3P-9-heptade + 0.0004 1-acylglycerol-3P-9-octade + 0.0004 1-acylglycerol-3P-9-tetrade + 0.1083 1-acylglycerol-3P-arach + 0.025 1-acylglycerol-3P-cis-vac + 0.0215 1-acylglycerol-3P-dihomo-gamma + 0.0004 1-acylglycerol-3P-docosa + 0.0004 1-acylglycerol-3P-eico + 0.0029 1-acylglycerol-3P-gamma-lin + 0.0004 1-acylglycerol-3P-heneico + 0.0004 1-acylglycerol-3P-heptade + 0.0004 1-acylglycerol-3P-hexacosa + 0.0004 1-acylglycerol-3P-hexecose + 0.0004 1-acylglycerol-3P-laur + 0.1915 1-acylglycerol-3P-lin + 0.0084 1-acylglycerol-3P-linolen + 0.0133 1-acylglycerol-3P-myrist + 0.0004 1-acylglycerol-3P-nanode + 0.1545 1-acylglycerol-3P-ol + 0.222 1-acylglycerol-3P-palm + 0.0219 1-acylglycerol-3P-palmn + 0.0004 1-acylglycerol-3P-pentade + 0.1498 1-acylglycerol-3P-stea + 0.0004 1-acylglycerol-3P-tetraco + 0.0004 1-acylglycerol-3P-trico + 0.0004 1-acylglycerol-3P-tridec  (cytosol)

30. HMR_0555
   0.0001 1-acylglycerol-3P-10,13,16,19-doco + 0.0001 1-acylglycerol-3P-10,13,16-docosa + 0.0001 1-acylglycerol-3P-10-heptade + 0.0001 1-acylglycerol-3P-11,14,17-eico + 0.0001 1-acylglycerol-3P-11,14-eicosa + 0.0001 1-acylglycerol-3P-11-docose + 0.0001 1-acylglycerol-3P-11-eico + 0.0001 1-acylglycerol-3P-12,15,18,21-tetra + 0.0001 1-acylglycerol-3P-13,16,19-doco + 0.0001 1-acylglycerol-3P-13,16-docosa + 0.0001 1-acylglycerol-3P-13-docose + 0.0001 1-acylglycerol-3P-13-eicose + 0.0001 1-acylglycerol-3P-13-octade + 0.0001 1-acylglycerol-3P-15-tetra + 0.0005 1-acylglycerol-3P-4,7,10,13,16,19-doco + 0.0001 1-acylglycerol-3P-4,7,10,13,16-docosa + 0.0013 1-acylglycerol-3P-5,8,11,14,17-eico + 0.0001 1-acylglycerol-3P-5,8,11-eico + 0.0001 1-acylglycerol-3P-5-tetrade + 0.0001 1-acylglycerol-3P-6,9,12,15,18,21-tetra + 0.0001 1-acylglycerol-3P-6,9,12,15,18-tetraco + 0.0028 1-acylglycerol-3P-6,9,12,15-octa + 0.0001 1-acylglycerol-3P-6,9-octa + 0.0017 1-acylglycerol-3P-7,10,13,16,19-docosa + 0.0001 1-acylglycerol-3P-7,10,13,16-docosa + 0.0286 1-acylglycerol-3P-7-hexade + 0.0001 1-acylglycerol-3P-7-octade + 0.0001 1-acylglycerol-3P-7-tetrade + 0.0001 1-acylglycerol-3P-8,11,14,17-eico + 0.0001 1-acylglycerol-3P-8,11-eico + 0.0001 1-acylglycerol-3P-9,12,15,18,21-tetra + 0.0001 1-acylglycerol-3P-9,12,15,18-tetraco + 0.0001 1-acylglycerol-3P-9-eicose + 0.0001 1-acylglycerol-3P-9-heptade + 0.0001 1-acylglycerol-3P-9-octade + 0.0001 1-acylglycerol-3P-9-tetrade + 0.0024 1-acylglycerol-3P-arach + 0.0208 1-acylglycerol-3P-cis-vac + 0.0013 1-acylglycerol-3P-dihomo-gamma + 0.0001 1-acylglycerol-3P-docosa + 0.0001 1-acylglycerol-3P-eico + 0.0048 1-acylglycerol-3P-gamma-lin + 0.0001 1-acylglycerol-3P-heneico + 0.0001 1-acylglycerol-3P-heptade + 0.0001 1-acylglycerol-3P-hexacosa + 0.0001 1-acylglycerol-3P-hexecose + 0.0001 1-acylglycerol-3P-laur + 0.0741 1-acylglycerol-3P-lin + 0.0037 1-acylglycerol-3P-linolen + 0.0096 1-acylglycerol-3P-myrist + 0.0001 1-acylglycerol-3P-nanode + 0.122 1-acylglycerol-3P-ol + 0.64 1-acylglycerol-3P-palm + 0.0001 1-acylglycerol-3P-palmn + 0.0001 1-acylglycerol-3P-pentade + 0.082 1-acylglycerol-3P-stea + 0.0001 1-acylglycerol-3P-tetraco + 0.0001 1-acylglycerol-3P-trico + 0.0001 1-acylglycerol-3P-tridec -> 1-acylglycerol-3P-LD-TG1 pool (liver tissue)  (cytosol)
   Evidence: PMID 16137923

31. HMR_0556
   0.0005 1-acylglycerol-3P-10,13,16,19-doco + 0.0005 1-acylglycerol-3P-10,13,16-docosa + 0.0005 1-acylglycerol-3P-10-heptade + 0.0005 1-acylglycerol-3P-11,14,17-eico + 0.0005 1-acylglycerol-3P-11,14-eicosa + 0.0005 1-acylglycerol-3P-11-docose + 0.0005 1-acylglycerol-3P-11-eico + 0.0005 1-acylglycerol-3P-12,15,18,21-tetra + 0.0005 1-acylglycerol-3P-13,16,19-doco + 0.0005 1-acylglycerol-3P-13,16-docosa + 0.0005 1-acylglycerol-3P-13-docose + 0.0005 1-acylglycerol-3P-13-eicose + 0.0005 1-acylglycerol-3P-13-octade + 0.0005 1-acylglycerol-3P-15-tetra + 0.0252 1-acylglycerol-3P-4,7,10,13,16,19-doco + 0.0039 1-acylglycerol-3P-4,7,10,13,16-docosa + 0.0109 1-acylglycerol-3P-5,8,11,14,17-eico + 0.0005 1-acylglycerol-3P-5,8,11-eico + 0.0005 1-acylglycerol-3P-5-tetrade + 0.0005 1-acylglycerol-3P-6,9,12,15,18,21-tetra + 0.0005 1-acylglycerol-3P-6,9,12,15,18-tetraco + 0.0026 1-acylglycerol-3P-6,9,12,15-octa + 0.0005 1-acylglycerol-3P-6,9-octa + 0.0056 1-acylglycerol-3P-7,10,13,16,19-docosa + 0.0011 1-acylglycerol-3P-7,10,13,16-docosa + 0.0105 1-acylglycerol-3P-7-hexade + 0.0005 1-acylglycerol-3P-7-octade + 0.0005 1-acylglycerol-3P-7-tetrade + 0.0178 1-acylglycerol-3P-8,11,14,17-eico + 0.0005 1-acylglycerol-3P-8,11-eico + 0.0005 1-acylglycerol-3P-9,12,15,18,21-tetra + 0.0005 1-acylglycerol-3P-9,12,15,18-tetraco + 0.0005 1-acylglycerol-3P-9-eicose + 0.0005 1-acylglycerol-3P-9-heptade + 0.0005 1-acylglycerol-3P-9-octade + 0.0005 1-acylglycerol-3P-9-tetrade + 0.0709 1-acylglycerol-3P-arach + 0.0271 1-acylglycerol-3P-cis-vac + 0.0228 1-acylglycerol-3P-dihomo-gamma + 0.0005 1-acylglycerol-3P-docosa + 0.0005 1-acylglycerol-3P-eico + 0.0036 1-acylglycerol-3P-gamma-lin + 0.0005 1-acylglycerol-3P-heneico + 0.0005 1-acylglycerol-3P-heptade + 0.0005 1-acylglycerol-3P-hexacosa + 0.0005 1-acylglycerol-3P-hexecose + 0.0005 1-acylglycerol-3P-laur + 0.2479 1-acylglycerol-3P-lin + 0.0047 1-acylglycerol-3P-linolen + 0.0054 1-acylglycerol-3P-myrist + 0.0005 1-acylglycerol-3P-nanode + 0.1143 1-acylglycerol-3P-ol + 0.2781 1-acylglycerol-3P-palm + 0.0005 1-acylglycerol-3P-palmn + 0.0005 1-acylglycerol-3P-pentade + 0.1271 1-acylglycerol-3P-stea + 0.0005 1-acylglycerol-3P-tetraco + 0.0005 1-acylglycerol-3P-trico + 0.0005 1-acylglycerol-3P-tridec -> 1-acylglycerol-3P-LD-PC pool (liver tissue)  (cytosol)
   Evidence: PMID 16137924

32. HMR_0557
   0.0005 1-acylglycerol-3P-10,13,16,19-doco + 0.0005 1-acylglycerol-3P-10,13,16-docosa + 0.0005 1-acylglycerol-3P-10-heptade + 0.0005 1-acylglycerol-3P-11,14,17-eico + 0.0005 1-acylglycerol-3P-11,14-eicosa + 0.0005 1-acylglycerol-3P-11-docose + 0.0005 1-acylglycerol-3P-11-eico + 0.0005 1-acylglycerol-3P-12,15,18,21-tetra + 0.0005 1-acylglycerol-3P-13,16,19-doco + 0.0005 1-acylglycerol-3P-13,16-docosa + 0.0005 1-acylglycerol-3P-13-docose + 0.0005 1-acylglycerol-3P-13-eicose + 0.0005 1-acylglycerol-3P-13-octade + 0.0005 1-acylglycerol-3P-15-tetra + 0.0459 1-acylglycerol-3P-4,7,10,13,16,19-doco + 0.0052 1-acylglycerol-3P-4,7,10,13,16-docosa + 0.0221 1-acylglycerol-3P-5,8,11,14,17-eico + 0.0005 1-acylglycerol-3P-5,8,11-eico + 0.0005 1-acylglycerol-3P-5-tetrade + 0.0005 1-acylglycerol-3P-6,9,12,15,18,21-tetra + 0.0005 1-acylglycerol-3P-6,9,12,15,18-tetraco + 0.0025 1-acylglycerol-3P-6,9,12,15-octa + 0.0005 1-acylglycerol-3P-6,9-octa + 0.0067 1-acylglycerol-3P-7,10,13,16,19-docosa + 0.0007 1-acylglycerol-3P-7,10,13,16-docosa + 0.0327 1-acylglycerol-3P-7-hexade + 0.0005 1-acylglycerol-3P-7-octade + 0.0005 1-acylglycerol-3P-7-tetrade + 0.0163 1-acylglycerol-3P-8,11,14,17-eico + 0.0005 1-acylglycerol-3P-8,11-eico + 0.0005 1-acylglycerol-3P-9,12,15,18,21-tetra + 0.0005 1-acylglycerol-3P-9,12,15,18-tetraco + 0.0005 1-acylglycerol-3P-9-eicose + 0.0005 1-acylglycerol-3P-9-heptade + 0.0005 1-acylglycerol-3P-9-octade + 0.0005 1-acylglycerol-3P-9-tetrade + 0.2125 1-acylglycerol-3P-arach + 0.0285 1-acylglycerol-3P-cis-vac + 0.0411 1-acylglycerol-3P-dihomo-gamma + 0.0005 1-acylglycerol-3P-docosa + 0.0005 1-acylglycerol-3P-eico + 0.0011 1-acylglycerol-3P-gamma-lin + 0.0005 1-acylglycerol-3P-heneico + 0.0005 1-acylglycerol-3P-heptade + 0.0005 1-acylglycerol-3P-hexacosa + 0.0005 1-acylglycerol-3P-hexecose + 0.0005 1-acylglycerol-3P-laur + 0.1312 1-acylglycerol-3P-lin + 0.0166 1-acylglycerol-3P-linolen + 0.0319 1-acylglycerol-3P-myrist + 0.0005 1-acylglycerol-3P-nanode + 0.0619 1-acylglycerol-3P-ol + 0.1243 1-acylglycerol-3P-palm + 0.0005 1-acylglycerol-3P-palmn + 0.0005 1-acylglycerol-3P-pentade + 0.1983 1-acylglycerol-3P-stea + 0.0005 1-acylglycerol-3P-tetraco + 0.0005 1-acylglycerol-3P-trico + 0.0005 1-acylglycerol-3P-tridec -> 1-acylglycerol-3P-LD-PE pool (liver tissue)  (cytosol)
   Evidence: PMID 16137925